Organism: Marixanthomonas spongiae. Proteins placed by automatic annotation (unreviewed entries).

Sub-pathway: D-glyceraldehyde 3-phosphate and glycerone phosphate from D-glucose
Step 2 of 4: glucose-6-phosphate isomerase (EC 5.3.1.9). Genes: pgi (DDV96_05440, A0A2U0I3S1)
  alpha-D-glucose 6-phosphate = beta-D-fructose 6-phosphate [RHEA:11816]
Step 3 of 4: 6-phosphofructokinase (EC 2.7.1.11). Genes: pfkA (DDV96_05455, A0A2U0I460)
  beta-D-fructose 6-phosphate + ATP = beta-D-fructose 1,6-bisphosphate + ADP + H(+) [RHEA:16109]
Step 4 of 4: fructose-bisphosphate aldolase (EC 4.1.2.13). Genes: DDV96_00555 (A0A2U0I7H7)
  beta-D-fructose 1,6-bisphosphate = D-glyceraldehyde 3-phosphate + dihydroxyacetone phosphate [RHEA:14729]

Sub-pathway: D-glyceraldehyde 3-phosphate from glycerone phosphate
Step 1 of 1: triose-phosphate isomerase (EC 5.3.1.1). Genes: tpiA (DDV96_03860, A0A2U0I5L7)
  D-glyceraldehyde 3-phosphate = dihydroxyacetone phosphate [RHEA:18585]

Sub-pathway: pyruvate from D-glyceraldehyde 3-phosphate
Step 2 of 5: phosphoglycerate kinase (EC 2.7.2.3). Genes: pgk (DDV96_07025, A0A2U0I232)
  (2R)-3-phosphoglycerate + ATP = (2R)-3-phospho-glyceroyl phosphate + ADP [RHEA:14801]
Step 3 of 5: phosphoglycerate mutase (2,3-diphosphoglycerate-dependent) (EC 5.4.2.11); phosphoglycerate mutase (2,3-diphosphoglycerate-independent) (EC 5.4.2.12). Genes: gpmI (DDV96_00415, A0A2U0I7F2)
  (2R)-2-phosphoglycerate = (2R)-3-phosphoglycerate [RHEA:15901]
Step 4 of 5: phosphopyruvate hydratase (EC 4.2.1.11). Genes: eno (DDV96_13535, A0A2U0HWY3)
  (2R)-2-phosphoglycerate = phosphoenolpyruvate + H2O [RHEA:10164]
Step 5 of 5: pyruvate kinase (EC 2.7.1.40). Genes: pyk (DDV96_07520, A0A2U0I2B2)
  pyruvate + ATP = phosphoenolpyruvate + ADP + H(+) [RHEA:18157]

Pathway: glycolysis (carbohydrate degradation) in Marixanthomonas spongiae.
